Oxidative phosphorylation in Falsigemmobacter faecalis

Class: Energy metabolism. Proteins placed by automatic annotation (unreviewed entries).

Member: cytochrome-c oxidase (EC 7.1.1.9). Genes: ctaD (EG244_18330, A0A3P3D765), ccoN (EG244_05595, A0A3P3DSY2)
  4 Fe(II)-[cytochrome c] + O2 + 8 H(+)(in) = 4 Fe(III)-[cytochrome c] + 2 H2O + 4 H(+)(out) [RHEA:11436]
Other members. Genes: ccoP (EG244_05580, A0A3P3DQZ4)
